EMBL GEMs Thermus thermophilus HB8: Glycolysis / Gluconeogenesis
Organism: Thermus thermophilus HB8
20 reactions and 31 genes.
The model file names no subsystems; reactions are grouped by the subsystem or pathway that their identifiers have in BiGG, VMH, KEGG or MetaCyc, so a group may be only a fragment of its pathway.

- Ethanol + Nicotinamide adenine dinucleotide phosphate <=> Acetaldehyde + H+ + Nicotinamide adenine dinucleotide phosphate - reduced in the cytosol. Alcohol dehydrogenase (ethanol, NADP) (EC 1.1.1.1, 1.1.1.184, 1.1.1.2), encoded by YP_143666.1.
- D-Glycerate 2-phosphate <=> H2O + Phosphoenolpyruvate in the cytosol. Enolase (EC 4.2.1.11), encoded by YP_143268.1.
- ADP + H+ + Phosphoenolpyruvate => ATP + Pyruvate in the cytosol. Pyruvate kinase (EC 2.7.1.40), encoded by YP_143269.1 or YP_143679.1.
- L-Lactate + Nicotinamide adenine dinucleotide <=> H+ + Nicotinamide adenine dinucleotide - reduced + Pyruvate in the cytosol. L-lactate dehydrogenase (EC 1.1.1.27), encoded by YP_144379.1.
- Coenzyme A + Nicotinamide adenine dinucleotide + Pyruvate => Acetyl-CoA + CO2 + Nicotinamide adenine dinucleotide - reduced in the cytosol. Pyruvate dehydrogenase (EC 2.3.1.12), encoded by (YP_143450.1 and YP_143451.1 and YP_143499.1) or (YP_143450.1 and YP_143451.1 and YP_143553.1) or (YP_143498.1 and YP_143499.1 and YP_144204.1) or (YP_143498.1 and YP_143499.1 and YP_144204.1 and YP_144205.1).
- Coenzyme A + Pyruvate + 2 Oxidized ferredoxin => Acetyl-CoA + CO2 + H+ + 2 Reduced ferredoxin in the cytosol. Pyruvate-ferredoxin oxidoreductase (EC 1.2.7.1, 1.2.7.11), no gene assigned.
- ATP + H2O + Pyruvate => AMP + 2 H+ + Phosphoenolpyruvate + Phosphate in the cytosol. Phosphoenolpyruvate synthase (EC 2.7.9.2), encoded by YP_144766.1.
- ATP + D-Glucose => ADP + D-Glucose 6-phosphate + H+ in the cytosol. Hexokinase (D-glucose:ATP) (EC 2.7.1.2), encoded by YP_143565.1 or YP_143955.1.
- D-Glucose 6-phosphate <=> D-Fructose 6-phosphate in the cytosol. Glucose-6-phosphate isomerase (EC 5.3.1.9), encoded by YP_143543.1.
- ATP + D-Fructose 6-phosphate => ADP + D-Fructose 1,6-bisphosphate + H+ in the cytosol. Phosphofructokinase (EC 2.7.1.11), encoded by YP_145228.1.
- D-Fructose 1,6-bisphosphate <=> Dihydroxyacetone phosphate + Glyceraldehyde 3-phosphate in the cytosol. Fructose-bisphosphate aldolase (EC 4.1.2.13), encoded by YP_145039.1.
- Dihydroxyacetone phosphate <=> Glyceraldehyde 3-phosphate in the cytosol. Triose-phosphate isomerase (EC 5.3.1.1), encoded by YP_144172.1 or YP_144213.1.
- Glyceraldehyde 3-phosphate + Nicotinamide adenine dinucleotide + Phosphate <=> 3-Phospho-D-glyceroyl phosphate + H+ + Nicotinamide adenine dinucleotide - reduced in the cytosol. Glyceraldehyde-3-phosphate dehydrogenase (EC 1.2.1.59), encoded by YP_144171.1.
- 3-Phospho-D-glycerate + ATP <=> 3-Phospho-D-glyceroyl phosphate + ADP in the cytosol. Phosphoglycerate kinase (EC 2.7.2.3), encoded by YP_144172.1.
- D-Fructose 1,6-bisphosphate + H2O => D-Fructose 6-phosphate + Phosphate in the cytosol. Fructose-bisphosphatase (EC 3.1.3.11), encoded by YP_144712.1.
- GTP + Oxaloacetate => CO2 + GDP + Phosphoenolpyruvate in the cytosol. PEPCK re (EC 4.1.1.32), encoded by YP_143544.1.
- D-Glycerate 2-phosphate <=> 3-Phospho-D-glycerate in the cytosol. Phosphoglycerate mutase (EC 5.4.2.12), encoded by YP_143382.1 or YP_143389.1 or YP_143634.1 or YP_145288.1.
- Glycogen + Phosphate => D-Glucose 1-phosphate in the cytosol. Glycogen phosphorylase, encoded by YP_144438.1.
- ATP + D-Glucose 1-phosphate + H+ => ADPglucose + Diphosphate in the cytosol. Glucose-1-phosphate adenylyltransferase (EC 2.7.7.27), encoded by YP_143288.1.
- ADPglucose => ADP + Glycogen + H+ in the cytosol. Glycogen synthase (ADPGlc) (EC 2.4.1.21), encoded by YP_143284.1 or YP_143909.1.

Genes: YP_143666.1, YP_143268.1, YP_145039.1, YP_144712.1, YP_144171.1, YP_144438.1, YP_143284.1, YP_143909.1, YP_143288.1, YP_143565.1, YP_143955.1, YP_144379.1, YP_143450.1, YP_143451.1, YP_143499.1, YP_143553.1, YP_143498.1, YP_144204.1, YP_144205.1, YP_143544.1, YP_145228.1, YP_143543.1, YP_144172.1, YP_143382.1, YP_143389.1, YP_143634.1, YP_145288.1, YP_144766.1, YP_143269.1, YP_143679.1, YP_144213.1